# Fructose and mannose metabolism - Corynebacterium ammoniagenes
KEGG pathway camg00051
Organism: Corynebacterium ammoniagenes (Prokaryotes > Bacteria > Actinomycetota > Corynebacterium)
Derived from the reference map by orthology, which does not show that the pathway is active here.
Class: Metabolism > Carbohydrate metabolism

[GDP-Man biosynthesis, Fru-6P => GDP-Man (module M01000, complete in this genome)]
(1) D-Fructose 6-phosphate <=> D-Mannose 6-phosphate. D-Mannose 6-phosphate <=> D-Fructose 6-phosphate (R00772, EC 5.3.1.8). Catalysed by mannose-6-phosphate isomerase: CAMM_09985.
(2) D-Mannose 6-phosphate <=> D-Mannose 1-phosphate (R01818, EC 5.4.2.8). Catalysed by phosphomannomutase: manB (CAMM_10015).
(3) D-Mannose 1-phosphate => GDP-mannose. GTP + D-Mannose 1-phosphate <=> Diphosphate + GDP-mannose (R00885, EC 2.7.7.13). Catalysed by mannose-1-phosphate guanylyltransferase: CAMM_10035.

[Further reactions]
  D-Fructose 6-phosphate => D-Fructose 1,6-bisphosphate. ATP + D-Fructose 6-phosphate <=> ADP + D-Fructose 1,6-bisphosphate (R00756, EC 2.7.1.11). Catalysed by ATP-dependent phosphofructokinase / diphosphate-dependent phosphofructokinase: CAMM_07965.
  D-Fructose 1,6-bisphosphate => D-Fructose 6-phosphate. D-Fructose 1,6-bisphosphate + H2O <=> D-Fructose 6-phosphate + Orthophosphate (R00762, EC 3.1.3.11). Catalysed by fructose-1,6-bisphosphatase II: glpX (CAMM_08925).
  D-Fructose 6-phosphate <=> D-Fructose 1,6-bisphosphate. Diphosphate + D-Fructose 6-phosphate <=> Orthophosphate + D-Fructose 1,6-bisphosphate (R00764, EC 2.7.1.90). Catalysed by ATP-dependent phosphofructokinase / diphosphate-dependent phosphofructokinase: CAMM_07965.
  D-Fructose 1,6-bisphosphate <=> D-Glyceraldehyde 3-phosphate. D-Fructose 1,6-bisphosphate <=> Glycerone phosphate + D-Glyceraldehyde 3-phosphate (R01068, EC 4.1.2.13). Catalysed by fructose-bisphosphate aldolase, class II: CAMM_11485.
  D-Glyceraldehyde 3-phosphate <=> Glycerone phosphate (R01015, EC 5.3.1.1). Catalysed by triosephosphate isomerase (TIM): CAMM_07045.
  D-Fructose 1-phosphate <=> Glycerone phosphate + D-Glyceraldehyde (R02568, EC 4.1.2.13). Catalysed by fructose-bisphosphate aldolase, class II: CAMM_11485.
  D-Fructose 1-phosphate => D-Fructose 1,6-bisphosphate. ATP + D-Fructose 1-phosphate <=> ADP + D-Fructose 1,6-bisphosphate (R13203, EC 2.7.1.56). Catalysed by 1-phosphofructokinase: CAMM_05950.
  D-Fructose => D-Fructose 1-phosphate. Protein N(pi)-phospho-L-histidine + D-Fructose <=> Protein histidine + D-Fructose 1-phosphate (R03232, EC 2.7.1.202). Catalysed by fructose PTS system EIIBC or EIIC component: CAMM_05945.
  D-Mannose => D-Mannose 6-phosphate. Protein N(pi)-phospho-L-histidine + D-Mannose <=> Protein histidine + D-Mannose 6-phosphate (R02630, EC 2.7.1.191). Catalysed by mannose PTS system EIIBCA component: CAMM_03805.
  D-Allose 6-phosphate <=> D-Allulose 6-phosphate (R09030, EC 5.3.1.6). Catalysed by ribose 5-phosphate isomerase B: CAMM_10250.
  L-Fuconate => 2-Dehydro-3-deoxy-L-fuconate. L-Fuconate <=> 2-Dehydro-3-deoxy-L-fuconate + H2O (R03688, EC 4.2.1.68). Catalysed by L-fuconate dehydratase: CAMM_07800.
  alpha-L-Fucopyranose <=> beta-L-Fucopyranose (R10764, EC 5.1.3.29). Catalysed by L-fucose mutarotase: CAMM_07810.
  beta-L-Fucopyranose => L-Fucono-1,5-lactone. beta-L-Fucopyranose + NADP+ <=> L-Fucono-1,5-lactone + NADPH + H+ (R13105, EC 1.1.1.435). Catalysed by L-fucose dehydrogenase: CAMM_07790.
  Mannitol <=> D-Fructose. Mannitol + NAD+ <=> D-Fructose + NADH + H+ (R00868, EC 1.1.1.67). Catalysed by mannitol 2-dehydrogenase: CAMM_05115.

[Modules complete in this genome]
  GDP-Man biosynthesis, Fru-6P => GDP-Man (M01000)
